MapMan bin: Secondary metabolism > phenolics > flavonoid biosynthesis > polyketide/acetate pathway > hydroxyacyl-CoA dehydrogenase (HCD)
Species: Brachypodium distachyon
Database: MapMan bin assignment (PLAZA 5.0)
Identifier: 9.2.2.1.2
Parent bin: Secondary metabolism > phenolics > flavonoid biosynthesis > polyketide/acetate pathway

Genes assigned to this bin (1):
- Bradi2g57440
